Cysteine and methionine metabolism - Petroclostridium sp. X23
KEGG pathway petr00270
Organism: Petroclostridium sp. X23 (Prokaryotes > Bacteria > Clostridia > Petroclostridium)
The steps and any description are KEGG's general ones. This genome's genes are matched to them by orthology.
Class: Metabolism > Amino acid metabolism

[Methionine biosynthesis, aspartate => homoserine => methionine (module M00017, complete in this genome)]
1. L-Aspartate => 4-Phospho-L-aspartate. ATP + L-Aspartate <=> ADP + 4-Phospho-L-aspartate (R00480, EC 2.7.2.4). Catalysed by aspartate kinase: QKW49_14040.
2. 4-Phospho-L-aspartate => L-Aspartate 4-semialdehyde. L-Aspartate 4-semialdehyde + Orthophosphate + NADP+ <=> 4-Phospho-L-aspartate + NADPH + H+ (R02291, EC 1.2.1.11). Catalysed by aspartate-semialdehyde dehydrogenase: QKW49_25090.
3. L-Aspartate 4-semialdehyde <=> L-Homoserine. L-Homoserine + NAD+ <=> L-Aspartate 4-semialdehyde + NADH + H+ (R01773, EC 1.1.1.3). Catalysed by homoserine dehydrogenase: QKW49_11125, QKW49_12280. Alternatively: L-Homoserine + NADP+ <=> L-Aspartate 4-semialdehyde + NADPH + H+ (R01775, EC 1.1.1.3). Catalysed by homoserine dehydrogenase: QKW49_11125, QKW49_12280.
4. L-Homoserine <=> O-Succinyl-L-homoserine. Succinyl-CoA + L-Homoserine <=> CoA + O-Succinyl-L-homoserine (R01777, EC 2.3.1.46). Catalysed by homoserine O-succinyltransferase/O-acetyltransferase: metA (QKW49_24900).
5. O-Succinyl-L-homoserine => L-Cystathionine. O-Succinyl-L-homoserine + L-Cysteine <=> L-Cystathionine + Succinate (R03260, EC 2.5.1.48). Catalysed by cystathionine gamma-synthase: QKW49_17685.
6. From the product of step 3: L-Homoserine => O-Phospho-L-homoserine. ATP + L-Homoserine <=> ADP + O-Phospho-L-homoserine (R01771, EC 2.7.1.39). Catalysed by homoserine kinase: thrB (QKW49_12275).
7. O-Phospho-L-homoserine => L-Cystathionine. Reaction R13363. No gene is listed for this step.
8. L-Cystathionine => L-Homocysteine. L-Cystathionine + H2O <=> L-Homocysteine + Ammonia + Pyruvate (R01286, EC 4.4.1.13). Catalysed by cysteine-S-conjugate beta-lyase: QKW49_17690.
9. L-Homocysteine => L-Methionine. 5-Methyltetrahydrofolate + L-Homocysteine <=> Tetrahydrofolate + L-Methionine (R00946, EC 2.1.1.13). Catalysed by 5-methyltetrahydrofolate--homocysteine methyltransferase: QKW49_15870; methionine synthase / methylenetetrahydrofolate reductase (NADH): QKW49_15650.

[Cysteine biosynthesis, serine => cysteine (module M00021, complete in this genome)]
1. L-Serine <=> O-Acetyl-L-serine. L-Serine + Acetyl-CoA <=> O-Acetyl-L-serine + CoA (R00586, EC 2.3.1.30). Catalysed by serine O-acetyltransferase: cysE (QKW49_12165).
2. O-Acetyl-L-serine + Hydrogen sulfide => L-Cysteine. O-Acetyl-L-serine + Hydrogen sulfide <=> L-Cysteine + Acetate (R00897, EC 2.5.1.47). Catalysed by cysteine synthase: cysK (QKW49_04190), cysK (QKW49_08545), cysK (QKW49_12630).

[Methionine degradation (module M00035, partly present)]
1. L-Methionine => S-Adenosyl-L-methionine. Orthophosphate + Diphosphate + S-Adenosyl-L-methionine <=> ATP + L-Methionine + H2O (R00177, EC 2.5.1.6). Catalysed by S-adenosylmethionine synthetase: metK (QKW49_03515), metK (QKW49_12860).
2. S-Adenosyl-L-methionine => S-Adenosyl-L-homocysteine. S-Adenosyl-L-methionine + DNA cytosine <=> S-Adenosyl-L-homocysteine + 5-Methylcytosine in DNA (R04858, EC 2.1.1.37). Catalysed by DNA (cytosine-5)-methyltransferase 1: dcm (QKW49_03505), QKW49_03595, QKW49_03600, QKW49_15145.
3. S-Adenosyl-L-homocysteine => L-Homocysteine. S-Adenosyl-L-homocysteine + H2O <=> Adenosine + L-Homocysteine (R00192, EC 3.13.2.1). Catalysed by adenosylhomocysteinase: QKW49_07525.
4. L-Serine + L-Homocysteine => L-Cystathionine. Reaction R01290. No gene is listed for this step.

[Further reactions]
5'-Methylthioadenosine => S-Methyl-5-thio-D-ribose 1-phosphate. 5'-Methylthioadenosine + Orthophosphate <=> Adenine + S-Methyl-5-thio-D-ribose 1-phosphate (R01402, EC 2.4.2.28). Catalysed by 5'-methylthioadenosine phosphorylase: QKW49_01925; purine-nucleoside/S-methyl-5'-thioadenosine phosphorylase / adenosine deaminase: pgeF (QKW49_24950).
2-Hydroxy-3-keto-5-methylthiopentenyl-1-phosphate => 1,2-Dihydroxy-5-(methylthio)pent-1-en-3-one. 2-Hydroxy-3-keto-5-methylthiopentenyl-1-phosphate + H2O <=> 1,2-Dihydroxy-5-(methylthio)pent-1-en-3-one + Orthophosphate (R07394, EC 3.1.3.87). Catalysed by 2-hydroxy-3-keto-5-methylthiopentenyl-1-phosphate phosphatase: QKW49_18625.
Methanethiol => L-Methionine. O-Acetyl-L-homoserine + Methanethiol <=> L-Methionine + Acetate (R00651, EC 2.5.1.49). Catalysed by O-acetylhomoserine (thiol)-lyase: QKW49_17740, QKW49_21950.
5'-Methylthioadenosine => 5'-S-Methyl-5'-thioinosine. 5'-Methylthioadenosine + H2O <=> 5'-S-Methyl-5'-thioinosine + Ammonia (R09660, EC 3.5.4.31). Catalysed by 5-methylthioadenosine/S-adenosylhomocysteine deaminase: QKW49_07520.
S-Inosyl-L-homocysteine => S-Adenosyl-L-homocysteine. S-Adenosyl-L-homocysteine + H2O <=> S-Inosyl-L-homocysteine + Ammonia (R00193, EC 3.5.4.28). Catalysed by 5-methylthioadenosine/S-adenosylhomocysteine deaminase: QKW49_07520.
L-Homoserine => O-Acetyl-L-homoserine. Acetyl-CoA + L-Homoserine <=> CoA + O-Acetyl-L-homoserine (R01776, EC 2.3.1.31). Catalysed by homoserine O-succinyltransferase/O-acetyltransferase: metA.
O-Acetyl-L-homoserine => L-Homocysteine. O-Acetyl-L-homoserine + Hydrogen sulfide <=> L-Homocysteine + Acetate (R01287, EC 2.5.1.49). Catalysed by O-acetylhomoserine (thiol)-lyase: QKW49_17740, QKW49_21950.
O-Acetyl-L-homoserine => L-Homocysteine. O-Acetyl-L-homoserine + Thiosulfate + Thioredoxin + H+ <=> L-Homocysteine + Sulfite + Thioredoxin disulfide + Acetate (R02026). Catalysed by cystathionine gamma-synthase: QKW49_17685; O-acetylhomoserine (thiol)-lyase: QKW49_17740, QKW49_21950.
O-Acetyl-L-homoserine => L-Cystathionine. O-Acetyl-L-homoserine + L-Cysteine <=> L-Cystathionine + Acetate (R03217, EC 2.5.1.48). Catalysed by cystathionine gamma-synthase: QKW49_17685.
O-Succinyl-L-homoserine => 2-Oxobutanoate. O-Succinyl-L-homoserine + H2O <=> 2-Oxobutanoate + Succinate + Ammonia (R00999, EC 2.5.1.48). Catalysed by cystathionine gamma-synthase: QKW49_17685.
2-Oxobutanoate <=> (S)-2-Aminobutanoate. (S)-2-Aminobutanoate + 2-Oxoglutarate <=> 2-Oxobutanoate + L-Glutamate (R10991, EC 2.6.1.42). Catalysed by branched-chain amino acid aminotransferase: QKW49_20580, QKW49_22440.
O-Succinyl-L-homoserine => L-Homocysteine. O-Succinyl-L-homoserine + Hydrogen sulfide <=> L-Homocysteine + Succinate (R01288, EC 2.5.1.48). Catalysed by cystathionine gamma-synthase: QKW49_17685.
L-Cysteine <=> Pyruvate. L-Cysteine + H2O <=> Hydrogen sulfide + Pyruvate + Ammonia (R00782, EC 4.4.1.13). Catalysed by cysteine-S-conjugate beta-lyase: QKW49_17690.
3-Sulfino-L-alanine => 3-Sulfinylpyruvate. 3-Sulfino-L-alanine + 2-Oxoglutarate <=> 3-Sulfinylpyruvate + L-Glutamate (R02619, EC 2.6.1.1). Catalysed by aspartate aminotransferase: QKW49_01290, QKW49_24230.
Mercaptopyruvate => 3-Mercaptolactate. 3-Mercaptolactate + NAD+ <=> Mercaptopyruvate + NADH + H+ (R03104, EC 1.1.1.27). Catalysed by L-lactate dehydrogenase: QKW49_07895.
L-Cysteine <=> Mercaptopyruvate. L-Cysteine + 2-Oxoglutarate <=> Mercaptopyruvate + Glutamate (R00896, EC 2.6.1.1). Catalysed by aspartate aminotransferase: QKW49_01290, QKW49_24230.
L-Cysteate <=> 3-Sulfopyruvate. L-Cysteate + 2-Oxoglutarate <=> 3-Sulfopyruvate + L-Glutamate (R02433, EC 2.6.1.1). Catalysed by aspartate aminotransferase: QKW49_01290, QKW49_24230.
L-Cystine => Thiocysteine. L-Cystine + H2O <=> Pyruvate + Ammonia + Thiocysteine (R02408, EC 4.4.1.13). Catalysed by cysteine-S-conjugate beta-lyase: QKW49_17690.
L-Serine => Dehydroalanine. L-Serine <=> Dehydroalanine + H2O (R00590, EC 4.3.1.17). Catalysed by L-serine dehydratase: sdaAA (QKW49_06970), sdaAA (QKW49_15065), sdaAB (QKW49_15070).
O-Phospho-L-serine <=> 3-Phosphonooxypyruvate. O-Phospho-L-serine + 2-Oxoglutarate <=> 3-Phosphonooxypyruvate + L-Glutamate (R04173, EC 2.6.1.52). Catalysed by phosphoserine aminotransferase: serC (QKW49_02660).
3-Phosphonooxypyruvate <=> 3-Phospho-D-glycerate. 3-Phospho-D-glycerate + NAD+ <=> 3-Phosphonooxypyruvate + NADH + H+ (R01513, EC 1.1.1.95). Catalysed by D-3-phosphoglycerate dehydrogenase / 2-oxoglutarate reductase: QKW49_02655, QKW49_03970, QKW49_17580, QKW49_19580, QKW49_22575.
O-Phospho-L-serine => L-Cysteine. O-Phospho-L-serine + Hydrogen sulfide <=> L-Cysteine + Orthophosphate (R07274, EC 2.5.1.47). Catalysed by cysteine synthase: cysK.

[Modules complete in this genome]
Cysteine biosynthesis, serine => cysteine (M00021)
Methionine biosynthesis, aspartate => homoserine => methionine (M00017)
